Heme biosynthesis in Serinicoccus hydrothermalis JLT9

Genome GCF_001685415.1 (Actinomycetota); 11 of 14 orthologous groups present.

- GlnS, Glutamyl-tRNA synthetase (COG0008; EC 6.1.1.17): SGUI_RS16505 (WP_066642145.1, 518 aa)
- HemA, Glutamyl-tRNA reductase (COG0373; EC 1.2.1.70): SGUI_RS07265 (WP_066638169.1, 465 aa)
- HemL, Glutamate-1-semialdehyde aminotransferase (COG0001; EC 5.4.3.8): SGUI_RS07240 (WP_066638151.1, 440 aa)
- HemB, Delta-aminolevulinic acid dehydratase (porphobilinogen synthase) (COG0113; EC 4.2.1.24): SGUI_RS07250 (WP_066638156.1, 330 aa)
- HemC, Porphobilinogen deaminase (COG0181; EC 2.5.1.61): SGUI_RS07260 (WP_066638168.1, 321 aa)
- HemD, Uroporphyrinogen-III synthase (COG1587; EC 4.2.1.75): SGUI_RS07255 (WP_066638166.1, 545 aa)
- HemE, Uroporphyrinogen-III decarboxylase (COG0407; EC 4.1.1.37): SGUI_RS02650 (WP_066635883.1, 355 aa)
- HemN, Coproporphyrinogen III oxidase, SAM-dependent (COG0635; EC 1.3.98.3): SGUI_RS00305 (WP_066634791.1, 407 aa)
- HemY, Protoporphyrinogen IX oxidase (COG1232; EC 1.3.3.4): SGUI_RS02640 (WP_066635868.1, 472 aa)
- HemH, Protoheme ferro-lyase (ferrochelatase) (COG0276; EC 4.99.1.1): SGUI_RS03005 (WP_083190459.1, 420 aa)
- CysG2, Siroheme synthase (precorrin-2 oxidase/ferrochelatase domain) (COG1648; EC 1.3.1.76): SGUI_RS10605 (WP_066639818.1, 411 aa)
Not found in this genome: HemF (COG0408), FldA (COG0716), HemJ (COG1981)
